# Predicted complex EVPLL-HTR2C
Organism: Homo sapiens
Complex Portal accession: CPX-21542

Components:
EVPLL (Envoplakin-like protein, UniProt A8MZ36)
HTR2C (5-hydroxytryptamine receptor 2C, UniProt P28335)

hu.MAP: huMAP3_04358.1
Evidence: machine learning method evidence used in automatic assertion (ECO:0008004)